Hedgehog signaling pathway - Pterocles gutturalis (yellow-throated sandgrouse)
KEGG pathway pguu04340
Organism: Pterocles gutturalis (yellow-throated sandgrouse) (Eukaryotes > Animals > Birds > other Neoaves)
Genes are placed on KEGG's reference pathway by orthology. The organism may not use every step.
Class: Environmental Information Processing > Signal transduction

[Interactions and regulation (reference wiring, genes placed by orthology)]
- PTCH1 inhibits SMO.
- GPR161 activates 3',5'-Cyclic AMP.
- 3',5'-Cyclic AMP activates 104469889 [PKA].
- 104469889 [PKA] binds CSNK1D group (CSNK1D, CSNK1E, 104467700 [CSNK1A], 104462330 [CSNK1G], 104464874 [CSNK1G]) and GSK3B.
- 104469889 [PKA] activates GLI3/104469894 [GLI2] by phosphorylation.
- GLI3/104469894 [GLI2] binds SUFU and KIF7.
- HHATL inhibits HHAT.
- IQCE binds the complex of EFCAB7 + EVC2/104465100 [EVC1].
- The complex of 104461128 [ARRB] + KIF3A activates GLI3/104469894 [GLI2].
- KIF3A binds 104461128 [ARRB].
- 104461128 [ARRB] binds GPR161.
- PTCH1 binds LRP2/BOC/CDON.
- MGRN1 inhibits SMO.
- MOSMO inhibits SMO.
- EVC2/104465100 [EVC1] binds SMO.
- SMO inhibits 104469889 [PKA].
- SMO binds 104461128 [ARRB].
- 104461559 [ADRBK] binds CSNK1D group.
- 104461559 [ADRBK] activates SMO.
- CSNK1D group activates SMO by phosphorylation.
- GLI3/104469894 [GLI2] represses expression of GLI3/104469894 [GLI2], PTCH1, HHIP, CCND1/104469033 [CCND2] and 104471887 [BCL2].
- CUL1 binds FBXW11/BTRC.
- The complex of CUL1 + FBXW11/BTRC ubiquitinates GLI3/104469894 [GLI2].
- SMURF2/SMURF1 ubiquitinates PTCH1.
- The complex of 104467806 [CUL3] + SPOP/SPOPL ubiquitinates SUFU.
- 104467806 [CUL3] binds SPOP/SPOPL.
- The complex of SPOP/SPOPL + 104467806 [CUL3] ubiquitinates GLI3/104469894 [GLI2].
- GLI3/104469894 [GLI2] induces expression of GLI3/104469894 [GLI2], PTCH1, HHIP, CCND1/104469033 [CCND2] and 104471887 [BCL2].

[Genes]
- PTCH1 (104463424): protein patched homolog 1 [K06225]
- SMO (104458779): smoothened homolog [K06226]
- GPR161 (104462724): G-protein coupled receptor 161 [K08439]
- 104469889: cAMP-dependent protein kinase catalytic subunit beta isoform X1 [K04345; EC 2.7.11.11]
- 104467700: casein kinase I isoform alpha isoform X1 [K08957; EC 2.7.11.1]
- 104462330: casein kinase I isoform gamma-1 isoform X1 [K08958; EC 2.7.11.1]
- 104464874: casein kinase I isoform gamma-3 [K08958; EC 2.7.11.1]
- CSNK1D (104462913): casein kinase I isoform delta [K08959; EC 2.7.11.1]
- CSNK1E (104472223): LOW QUALITY PROTEIN: casein kinase I isoform epsilon [K08960; EC 2.7.11.1]
- GSK3B (104461645): glycogen synthase kinase-3 beta [K03083; EC 2.7.11.26]
- 104469894: LOW QUALITY PROTEIN: zinc finger protein GLI2-like [K16798]
- GLI3 (104461123): transcriptional activator GLI3 [K06230]
- SUFU (104466974): suppressor of fused homolog [K06229]
- KIF7 (104468161): kinesin-like protein KIF7 [K18806]
- HHIP (104464225): hedgehog-interacting protein [K06231]
- CCND1 (104471418): G1/S-specific cyclin-D1 [K04503]
- 104469033: G1/S-specific cyclin-D2 [K10151]
- 104471887: apoptosis regulator Bcl-2-like [K02161]
- CUL1 (104467157): cullin-1 [K03347]
- FBXW11 (104464399): F-box/WD repeat-containing protein 11 [K03362]
- BTRC (104472366): F-box/WD repeat-containing protein 1A [K03362]
- HHAT (104460340): protein-cysteine N-palmitoyltransferase HHAT [K24678; EC 2.3.1.-]
- HHATL (104461794): protein-cysteine N-palmitoyltransferase HHAT-like protein [K24679]
- DISP1 (104458181): protein dispatched homolog 1 [K24680]
- SCUBE2 (104471283): signal peptide, CUB and EGF-like domain-containing protein 2 [K24706]
- BOC (104462964): brother of CDO isoform X1 [K20020]
- CDON (104470534): cell adhesion molecule-related/down-regulated by oncogenes [K20033]
- LRP2 (104470762): low-density lipoprotein receptor-related protein 2 [K06233]
- MOSMO (104467809): uncharacterized protein C16orf52 homolog [K23663]
- MGRN1 (104458418): E3 ubiquitin-protein ligase MGRN1 [K10604; EC 2.3.2.27]
- SMURF2 (104458592): E3 ubiquitin-protein ligase SMURF2 [K04678; EC 2.3.2.26]
- SMURF1 (104461629): E3 ubiquitin-protein ligase SMURF1 [K04678; EC 2.3.2.26]
- 104461559: beta-adrenergic receptor kinase 2 [K00910; EC 2.7.11.15]
- 104465100: ellis-van Creveld syndrome protein-like [K19605]
- EVC2 (104457716): limbin [K19608]
- EFCAB7 (104470988): EF-hand calcium-binding domain-containing protein 7 [K23852]
- IQCE (104463396): IQ domain-containing protein E [K24677]
- 104461128: beta-arrestin-1-like [K04439]
- KIF3A (104468071): kinesin-like protein KIF3A [K10394]
- 104467806: cullin-3 [K03869]
- SPOP (104458701): speckle-type POZ protein [K10523]
- SPOPL (104462475): speckle-type POZ protein-like [K10523]
